Target: Mtnr1a
Organism: Rattus norvegicus (translated from human by orthology)
Evidence: text mining, prediction, high-throughput screens or automatic expansion of pathway diagrams; not curated as such by hand
Identifier: A6JPS4

Text-mined or predicted regulation:
Transcription factors without a cited paper, each regulates transcription of Mtnr1a: A0A8I5ZMQ8, Egr1, Foxa1 [PAZAR, DoRothEA confidence D]